Organism: Elaeis guineensis
Source: MapMan bin assignment (PLAZA 5.0)

Genes assigned to this bin (2):
- p5.00_sc00063_p0073
- p5.00_sc00036_p0144

MapMan bin: Protein homeostasis > proteolysis > cysteine-type peptidase activities > C2-class calcium-activated protease (Phytocalpain)
Identifier: 19.4.1.2
Parent bin: Protein homeostasis > proteolysis > cysteine-type peptidase activities
